Organism: Knoellia aerolata DSM 18566. Proteins placed by automatic annotation (unreviewed entries).

Member: tRNA (guanine(46)-N(7))-methyltransferase (EC 2.1.1.33). Genes: trmB (N801_14875, A0A0A0JUC5)
  guanosine(46) in tRNA + S-adenosyl-L-methionine = N(7)-methylguanosine(46) in tRNA + S-adenosyl-L-homocysteine [RHEA:42708]

Pathway: N(7)-methylguanine-tRNA biosynthesis (trna modification) in Knoellia aerolata DSM 18566.
